Heme A biosynthesis in Flavobacterium sandaracinum

Class: Porphyrin-containing compound metabolism. Proteins placed by automatic annotation (unreviewed entries).

Sub-pathway: heme A from heme O
Step 1 of 1: heme a synthase (EC 1.17.99.9). Genes: ctaA (E0F91_00550, A0A4R5D8D3)
  Fe(II)-heme o + 2 A + H2O = Fe(II)-heme a + 2 AH2 [RHEA:63388]
